# Acylcarnitine 9-Methylpentacosanoylcarnitine (SMP0123809, PW125265)

Organism: Homo sapiens
Category: Metabolite Pathway / Metabolic

## Summary
9-Methylpentacosanoylcarnitine is an acylcarnitine. The general role of acylcarnitines is to transport acyl-groups, organic acids and fatty acids, from the cytoplasm into the mitochondria so that they can be broken down to produce energy. As part of this process, 9-methylpentacosanoic acid is first transported into the cell via the long-chain fatty acid transport protein 1 (FATP1). Once inside the cell it undergoes a reaction to form an acyl-CoA derivative called 9-methylpentacosanoyl-CoA. This reaction is facilitated by the long-chain fatty-acid CoA ligase 1 protein, which adds a CoA moiety to appropriate acyl groups. Many acyl-CoA groups will then further react with other zwitterionic compounds such as carnitine (to form acylcarnitines) and amino acids (to form acyl amides). The carnitine needed to form acylcarnitines inside the cell is transported into the cell by the organic cation/carnitine transporter 2. In forming an acylcarnitine derivative, 9-methylpentacosanoyl-CoA reacts with L-carnitine to form 9-methylpentacosanoylcarnitine. This reaction is catalyzed by carnitine O-palmitoyltransferase. This enzyme resides in the mitochondrial outer membrane. While this reaction takes place, the 9-methylpentacosanoylcarnitine is moved into the mitochondrial intermembrane space. Following the reaction, the newly synthesized acylcarnitine is transported into the mitochondrial matrix by a mitochondrial carnitine/acylcarnitine carrier protein found in the mitochondrial inner membrane. Once in the matrix, 9-methylpentacosanoylcarnitine can react with the carnitine O-palmitoyltransferase 2 enzyme found in the mitochondrial inner membrane to once again form 9-methylpentacosanoyl-CoA and L-carnitine. 9-Methylpentacosanoyl-CoA then enters into the mitochondrial beta-oxidation pathway to form aceytl-CoA. Acetyl-CoA can go on to enter the TCA cycle, or it can react with L-carnitine to form L-acetylcarnitine in a reaction catalyzed by Carnitine O-acetyltransferase. This reaction can occur in both directions, and L-acetylcarnitine and CoA can react to form acetyl-CoA and L-carnitine in certain circumstances. Finally, acetyl-CoA in the cytosol can be catalyzed by acetyl-CoA carboxylase 1 to form malonyl-CoA, which inhibits the action of carnitine O-palmitoyltransferase 1, thereby preventing 9-methylpentacosanoylcarnitine from forming and thereby preventing it from being transported into the mitochondria.

## Reactions among these elements
1. Malonyl-CoA => Acetyl-CoA + Carbon dioxide; enzyme: Malonyl-CoA decarboxylase, mitochondrial (MLYCD)
2. Acetyl-CoA + L-Carnitine <=> L-Acetylcarnitine + Coenzyme A; enzyme: Carnitine O-acetyltransferase (CRAT)
3. L-Acetylcarnitine + L-Carnitine => Acetyl-CoA + Coenzyme A; enzyme: Carnitine O-acetyltransferase (CRAT)
4. Acetyl-CoA => Malonyl-CoA; enzyme: Acetyl-CoA carboxylase 1 (ACACA)

## Proteins
Carnitine O-palmitoyltransferase 1, liver isoform (CPT1A, P50416); Long-chain fatty acid transport protein 1 (SLC27A1, Q6PCB7); Mitochondrial carnitine/acylcarnitine carrier protein (SLC25A20, O43772); Long-chain-fatty-acid--CoA ligase 1 (ACSL1, P33121); Acetyl-CoA carboxylase 1 (ACACA, Q13085); Malonyl-CoA decarboxylase, mitochondrial (MLYCD, O95822); Carnitine O-palmitoyltransferase 2, mitochondrial (CPT2, P23786); Carnitine O-acetyltransferase (CRAT, P43155); Transporter

## Genes in the diagram
SLC22A5

## Compounds and other labels in the diagram
Acetyl-CoA; Adenosine monophosphate; Adenosine triphosphate; Biotin; Carbon dioxide; Coenzyme A; Fatty Acids; L-Acetylcarnitine; L-Carnitine; Magnesium; Malonyl-CoA; Manganese; Pyrophosphate

## References
PMID 1607358, PMID 8584017, PMID 14702039, PMID 12189492, PMID 7892212